Protein lipoylation via exogenous pathway in Savagea serpentis

Class: Protein modification. Proteins placed by automatic annotation (unreviewed entries).

Sub-pathway: protein N(6)-(lipoyl)lysine from lipoate
Step 1 of 2: lipoate--protein ligase (EC 6.3.1.20). Genes: IRY55_08130 (A0A8J7KEM9)
  L-lysyl-[lipoyl-carrier protein] + (R)-lipoate + ATP = N(6)-[(R)-lipoyl]-L-lysyl-[lipoyl-carrier protein] + AMP + diphosphate + H(+) [RHEA:49288]
